Gluconeogenesis in Vibrio thalassae

Class: Carbohydrate biosynthesis. Proteins placed by automatic annotation (unreviewed entries).

Member: pyruvate, water dikinase (EC 2.7.9.2). Genes: ppsA_1 (VTH8203_03001, A0A240EL40)
  pyruvate + ATP + H2O = phosphoenolpyruvate + AMP + phosphate + 2 H(+) [RHEA:11364]
Member: glucose-6-phosphate isomerase (EC 5.3.1.9). Genes: pgi (VTH8203_03490, A0A240EMC1)
  alpha-D-glucose 6-phosphate = beta-D-fructose 6-phosphate [RHEA:11816]
Member: triose-phosphate isomerase (EC 5.3.1.1). Genes: tpiA_1 (VTH8203_01081, A0A240EFK7), tpiA_2 (VTH8203_04719, A0A240EQY0)
  D-glyceraldehyde 3-phosphate = dihydroxyacetone phosphate [RHEA:18585]
Member: phosphoenolpyruvate carboxykinase (ATP) (EC 4.1.1.49). Genes: pckA (VTH8203_01006, A0A240EFE2)
  oxaloacetate + ATP = phosphoenolpyruvate + ADP + CO2 [RHEA:18617]
